Organism: Anthoceros agrestis
Source: MapMan bin assignment (PLAZA 5.0)

Genes assigned to this bin (1):
- AagrBONN_evm.TU.Sc2ySwM_228.5173

MapMan bin: Protein homeostasis > protein quality control > plastidial Hsp70 chaperone system > nucleotide exchange factor (CGE)
Identifier: 19.1.4.3
Parent bin: Protein homeostasis > protein quality control > plastidial Hsp70 chaperone system
